One subsystem of EMBL GEMs Desulfamplus magnetovallimortis, a genome-scale metabolic model of Desulfamplus magnetovallimortis: 117 reactions and 43 genes.
The model file names no subsystems; reactions are grouped by the subsystem or pathway that their identifiers have in BiGG, VMH, KEGG or MetaCyc, so a group may be only a fragment of its pathway.

reaction | equation | compartment | EC | gene rule | PMID
3-oxoacyl-[acyl-carrier-protein] reductase (n-C4:0) | Acetoacetyl-ACP + H+ + Nicotinamide adenine dinucleotide phosphate - reduced <-> (3R)-3-Hydroxyacyl-[acyl-carrier protein] + Nicotinamide adenine dinucleotide phosphate | cytosol | 1.1.1.100 | WP_080798483.1 or WP_080800709.1 | -
3-hydroxyacyl-[acyl-carrier-protein] dehydratase (n-C4:0) | (3R)-3-Hydroxyacyl-[acyl-carrier protein] -> But-2-enoyl-[acyl-carrier protein] + H2O | cytosol | 4.2.1.58 | WP_080798451.1 or WP_080805880.1 | -
Enoyl-[acyl-carrier-protein] reductase (NADH) (n-C4:0) | But-2-enoyl-[acyl-carrier protein] + H+ + Nicotinamide adenine dinucleotide - reduced -> Butyryl-ACP (n-C4:0ACP) + Nicotinamide adenine dinucleotide | cytosol | 2.3.1.- | WP_080799120.1 | -
3-oxoacyl-[acyl-carrier-protein] synthase (n-C6:0) | Butyryl-ACP (n-C4:0ACP) + H+ + Malonyl-[acyl-carrier protein] -> 3-Oxohexanoyl-[acyl-carrier protein] + Acyl carrier protein + CO2 | cytosol | 2.3.1.86 | WP_080798434.1 or WP_080798447.1 or WP_080798473.1 or WP_080807540.1 | -
3-oxoacyl-[acyl-carrier-protein] reductase (n-C6:0) | 3-Oxohexanoyl-[acyl-carrier protein] + H+ + Nicotinamide adenine dinucleotide phosphate - reduced <-> (R)-3-Hydroxyhexanoyl-[acyl-carrier protein] + Nicotinamide adenine dinucleotide phosphate | cytosol | 2.3.1.86 | WP_080798483.1 or WP_080800709.1 | -
3-hydroxyacyl-[acyl-carrier-protein] dehydratase (n-C6:0) | (R)-3-Hydroxyhexanoyl-[acyl-carrier protein] -> H2O + Trans-Hex-2-enoyl-[acyl-carrier protein] | cytosol | 4.2.1.59 | WP_080798451.1 or WP_080805880.1 | -
Enoyl-[acyl-carrier-protein] reductase (NADH) (n-C6:0) | H+ + Nicotinamide adenine dinucleotide - reduced + Trans-Hex-2-enoyl-[acyl-carrier protein] -> Hexanoyl-ACP (n-C6:0ACP) + Nicotinamide adenine dinucleotide | cytosol | 2.3.1.- | WP_080799120.1 | -
3-oxoacyl-[acyl-carrier-protein] synthase (n-C8:0) | H+ + Hexanoyl-ACP (n-C6:0ACP) + Malonyl-[acyl-carrier protein] -> 3-Oxooctanoyl-[acyl-carrier protein] + Acyl carrier protein + CO2 | cytosol | 2.3.1.86 | WP_080798434.1 or WP_080798447.1 or WP_080798473.1 or WP_080807540.1 | -
3-oxoacyl-[acyl-carrier-protein] reductase (n-C8:0) | 3-Oxooctanoyl-[acyl-carrier protein] + H+ + Nicotinamide adenine dinucleotide phosphate - reduced <-> (R)-3-Hydroxyoctanoyl-[acyl-carrier protein] + Nicotinamide adenine dinucleotide phosphate | cytosol | 2.3.1.86 | WP_080798483.1 or WP_080800709.1 | -
3-hydroxyacyl-[acyl-carrier-protein] dehydratase (n-C8:0) | (R)-3-Hydroxyoctanoyl-[acyl-carrier protein] -> H2O + Trans-Oct-2-enoyl-[acyl-carrier protein] | cytosol | 4.2.1.59 | WP_080798451.1 or WP_080805880.1 | -
Enoyl-[acyl-carrier-protein] reductase (NADH) (n-C8:0) | H+ + Nicotinamide adenine dinucleotide - reduced + Trans-Oct-2-enoyl-[acyl-carrier protein] -> Nicotinamide adenine dinucleotide + Octanoyl-ACP (n-C8:0ACP) | cytosol | 2.3.1.- | WP_080799120.1 | -
3-oxoacyl-[acyl-carrier-protein] synthase (n-C10:0) | H+ + Malonyl-[acyl-carrier protein] + Octanoyl-ACP (n-C8:0ACP) -> 3-Oxodecanoyl-[acyl-carrier protein] + Acyl carrier protein + CO2 | cytosol | 2.3.1.86 | WP_080798434.1 or WP_080798447.1 or WP_080798473.1 or WP_080807540.1 | -
3-oxoacyl-[acyl-carrier-protein] reductase (n-C10:0) | 3-Oxodecanoyl-[acyl-carrier protein] + H+ + Nicotinamide adenine dinucleotide phosphate - reduced <-> (R)-3-Hydroxydecanoyl-[acyl-carrier protein] + Nicotinamide adenine dinucleotide phosphate | cytosol | 2.3.1.86 | WP_080798483.1 or WP_080800709.1 | -
3-hydroxyacyl-[acyl-carrier-protein] dehydratase (n-C10:0) | (R)-3-Hydroxydecanoyl-[acyl-carrier protein] -> H2O + Trans-Dec-2-enoyl-[acyl-carrier protein] | cytosol | 4.2.1.59 | WP_080798451.1 or WP_080805880.1 | -
Enoyl-[acyl-carrier-protein] reductase (NADH) (n-C10:0) | H+ + Nicotinamide adenine dinucleotide - reduced + Trans-Dec-2-enoyl-[acyl-carrier protein] -> Decanoyl-ACP (n-C10:0ACP) + Nicotinamide adenine dinucleotide | cytosol | 2.3.1.- | WP_080799120.1 | -
3-oxoacyl-[acyl-carrier-protein] synthase (n-C12:0) | Decanoyl-ACP (n-C10:0ACP) + H+ + Malonyl-[acyl-carrier protein] -> 3-Oxododecanoyl-[acyl-carrier protein] + Acyl carrier protein + CO2 | cytosol | 2.3.1.86 | WP_080798434.1 or WP_080798447.1 or WP_080798473.1 or WP_080807540.1 | -
3-oxoacyl-[acyl-carrier-protein] reductase (n-C12:0) | 3-Oxododecanoyl-[acyl-carrier protein] + H+ + Nicotinamide adenine dinucleotide phosphate - reduced <-> (R)-3-Hydroxydodecanoyl-[acyl-carrier protein] + Nicotinamide adenine dinucleotide phosphate | cytosol | 2.3.1.86 | WP_080798483.1 or WP_080800709.1 | -
3-hydroxyacyl-[acyl-carrier-protein] dehydratase (n-C12:0) | (R)-3-Hydroxydodecanoyl-[acyl-carrier protein] -> H2O + Trans-Dodec-2-enoyl-[acyl-carrier protein] | cytosol | 4.2.1.59 | WP_080798451.1 or WP_080805880.1 | -
Enoyl-[acyl-carrier-protein] reductase (NADH) (n-C12:0) | H+ + Nicotinamide adenine dinucleotide - reduced + Trans-Dodec-2-enoyl-[acyl-carrier protein] -> Dodecanoyl-ACP (n-C12:0ACP) + Nicotinamide adenine dinucleotide | cytosol | 2.3.1.- | WP_080799120.1 | -
3-oxoacyl-[acyl-carrier-protein] synthase (n-C14:0) | Dodecanoyl-ACP (n-C12:0ACP) + H+ + Malonyl-[acyl-carrier protein] -> 3-Oxotetradecanoyl-[acyl-carrier protein] + Acyl carrier protein + CO2 | cytosol | 2.3.1.86 | WP_080798434.1 or WP_080798447.1 or WP_080798473.1 or WP_080807540.1 | -
3-oxoacyl-[acyl-carrier-protein] reductase (n-C14:0) | 3-Oxotetradecanoyl-[acyl-carrier protein] + H+ + Nicotinamide adenine dinucleotide phosphate - reduced <-> (R)-3-Hydroxytetradecanoyl-[acyl-carrier protein] + Nicotinamide adenine dinucleotide phosphate | cytosol | 2.3.1.86 | WP_080798483.1 or WP_080800709.1 | -
3-hydroxyacyl-[acyl-carrier-protein] dehydratase (n-C14:0) | (R)-3-Hydroxytetradecanoyl-[acyl-carrier protein] -> H2O + Trans-Tetradec-2-enoyl-[acyl-carrier protein] | cytosol | 4.2.1.59 | WP_080798451.1 or WP_080805880.1 | -
Enoyl-[acyl-carrier-protein] reductase (NADH) (n-C14:0) | H+ + Nicotinamide adenine dinucleotide - reduced + Trans-Tetradec-2-enoyl-[acyl-carrier protein] -> Myristoyl-ACP (n-C14:0ACP) + Nicotinamide adenine dinucleotide | cytosol | 2.3.1.- | WP_080799120.1 | -
3-oxoacyl-[acyl-carrier-protein] synthase (n-C16:0) | H+ + Malonyl-[acyl-carrier protein] + Myristoyl-ACP (n-C14:0ACP) -> 3-Oxohexadecanoyl-[acyl-carrier protein] + Acyl carrier protein + CO2 | cytosol | 2.3.1.86 | WP_080798434.1 or WP_080798447.1 or WP_080798473.1 or WP_080807540.1 | -
3-oxoacyl-[acyl-carrier-protein] reductase (n-C16:0) | 3-Oxohexadecanoyl-[acyl-carrier protein] + H+ + Nicotinamide adenine dinucleotide phosphate - reduced <-> R-3-hydroxypalmitoyl-[acyl-carrier protein] + Nicotinamide adenine dinucleotide phosphate | cytosol | 2.3.1.86 | WP_080798483.1 or WP_080800709.1 | -
3-hydroxyacyl-[acyl-carrier-protein] dehydratase (n-C16:0) | R-3-hydroxypalmitoyl-[acyl-carrier protein] -> H2O + Trans-Hexadec-2-enoyl-[acyl-carrier protein] | cytosol | 4.2.1.59 | WP_080798451.1 or WP_080805880.1 | -
Enoyl-[acyl-carrier-protein] reductase (NADH) (n-C16:0) | H+ + Nicotinamide adenine dinucleotide - reduced + Trans-Hexadec-2-enoyl-[acyl-carrier protein] -> Nicotinamide adenine dinucleotide + Palmitoyl-ACP (n-C16:0ACP) | cytosol | 1.3.1.9 | WP_080799120.1 | -
3-oxoacyl-[acyl-carrier-protein] synthase (n-C18:0) | H+ + Malonyl-[acyl-carrier protein] + Palmitoyl-ACP (n-C16:0ACP) -> 3-Oxooctadecanoyl-[acyl-carrier protein] + Acyl carrier protein + CO2 | cytosol | 2.3.1.41 | WP_080798434.1 or WP_080798473.1 or WP_080807540.1 | -
3-oxoacyl-[acyl-carrier-protein] reductase (n-C18:0) | 3-Oxooctadecanoyl-[acyl-carrier protein] + H+ + Nicotinamide adenine dinucleotide phosphate - reduced <-> (R)-3-Hydroxyoctadecanoyl-[acyl-carrier protein] + Nicotinamide adenine dinucleotide phosphate | cytosol | 1.1.1.100 | WP_080798483.1 or WP_080800709.1 | -
3-hydroxyacyl-[acyl-carrier-protein] dehydratase (n-C18:0) | (R)-3-Hydroxyoctadecanoyl-[acyl-carrier protein] -> H2O + Trans-octadec-2-enoyl-[acyl-carrier protein] | cytosol | 4.2.1.61 | WP_080798451.1 or WP_080805880.1 | -
Enoyl-[acyl-carrier-protein] reductase (NADH) (n-C18:0) | H+ + Nicotinamide adenine dinucleotide - reduced + Trans-octadec-2-enoyl-[acyl-carrier protein] -> Nicotinamide adenine dinucleotide + Octadecanoyl-ACP (n-C18:0ACP) | cytosol | 1.3.1.9 | WP_080799120.1 | -
Acyl-[acyl-carrier-protein] synthetase (n-C14:0) | Acyl carrier protein + ATP + Tetradecanoate (n-C14:0) -> AMP + Myristoyl-ACP (n-C14:0ACP) + Diphosphate | cytosol | 6.2.1.20 | WP_080808428.1 | -
Acyl-[acyl-carrier-protein] synthetase  (n-C14:1) | Acyl carrier protein + ATP + Tetradecenoate (n-C14:1) -> AMP + Diphosphate + Cis-tetradec-7-enoyl-[acyl-carrier protein] (n-C14:1) | cytosol | 6.2.1.20 | WP_080808428.1 | -
3-oxoacyl-[acyl-carrier-protein] synthase (n-C16:1) | H+ + Malonyl-[acyl-carrier protein] + Cis-tetradec-7-enoyl-[acyl-carrier protein] (n-C14:1) -> 3-oxo-cis-palm-9-eoyl-[acyl-carrier protein] + Acyl carrier protein + CO2 | cytosol | 2.3.1.41 | WP_080798434.1 or WP_080798473.1 or WP_080807540.1 | -
3-oxoacyl-[acyl-carrier-protein] reductase (n-C16:1) | 3-oxo-cis-palm-9-eoyl-[acyl-carrier protein] + H+ + Nicotinamide adenine dinucleotide phosphate - reduced -> (R)-3-hydroxy-cis-palm-9-eoyl-[acyl-carrier protein] + Nicotinamide adenine dinucleotide phosphate | cytosol | 1.1.1.100 | WP_080798483.1 or WP_080800709.1 | -
3-hydroxyacyl-[acyl-carrier-protein] dehydratase (n-C16:1) | (R)-3-hydroxy-cis-palm-9-eoyl-[acyl-carrier protein] -> H2O + Trans-3-cis-9-palmitoleoyl-[acyl-carrier protein] | cytosol | 4.2.1.61 | WP_080798451.1 or WP_080805880.1 | -
Enoyl-[acyl-carrier-protein] reductase (NADH) (n-C16:1) | H+ + Nicotinamide adenine dinucleotide - reduced + Trans-3-cis-9-palmitoleoyl-[acyl-carrier protein] -> Cis-hexadec-9-enoyl-[acyl-carrier protein] (n-C16:1) + Nicotinamide adenine dinucleotide | cytosol | 1.3.1.9 | WP_080799120.1 | -
3-oxoacyl-[acyl-carrier-protein] synthase (n-C18:1) | H+ + Cis-hexadec-9-enoyl-[acyl-carrier protein] (n-C16:1) + Malonyl-[acyl-carrier protein] -> 3-oxo-cis-vacc-11-enoyl-[acyl-carrier protein] + Acyl carrier protein + CO2 | cytosol | 2.3.1.179 | WP_080798434.1 or WP_080798473.1 or WP_080807540.1 | -
3-oxoacyl-[acyl-carrier-protein] reductase (n-C18:1) | 3-oxo-cis-vacc-11-enoyl-[acyl-carrier protein] + H+ + Nicotinamide adenine dinucleotide phosphate - reduced -> (R)-3-hydroxy-cis-vacc-11-enoyl-[acyl-carrier protein] + Nicotinamide adenine dinucleotide phosphate | cytosol | 1.1.1.100 | WP_080798483.1 or WP_080800709.1 | -
3-hydroxyacyl-[acyl-carrier-protein] dehydratase (n-C18:1) | (R)-3-hydroxy-cis-vacc-11-enoyl-[acyl-carrier protein] -> H2O + Trans-3-cis-11-vacceoyl-[acyl-carrier protein] | cytosol | 4.2.1.61 | WP_080798451.1 or WP_080805880.1 | -
Enoyl-[acyl-carrier-protein] reductase (NADH) (n-C18:1) | H+ + Nicotinamide adenine dinucleotide - reduced + Trans-3-cis-11-vacceoyl-[acyl-carrier protein] -> Nicotinamide adenine dinucleotide + Cis-octadec-11-enoyl-[acyl-carrier protein] (n-C18:1) | cytosol | 1.3.1.9 | WP_080799120.1 | -
Acyl-[acyl-carrier-protein] synthetase  (n-C16:0) | Acyl carrier protein + ATP + Hexadecanoate (n-C16:0) -> AMP + Palmitoyl-ACP (n-C16:0ACP) + Diphosphate | cytosol | 6.2.1.20 | WP_080808428.1 | -
Acyl-[acyl-carrier-protein] synthetase  (n-C16:1) | Acyl carrier protein + ATP + Hexadecenoate (n-C16:1) -> AMP + Cis-hexadec-9-enoyl-[acyl-carrier protein] (n-C16:1) + Diphosphate | cytosol | - | WP_080808428.1 | -
Acyl-[acyl-carrier-protein] synthetase  (n-C18:1) | Acyl carrier protein + ATP + Octadecenoate (n-C18:1) -> AMP + Cis-octadec-11-enoyl-[acyl-carrier protein] (n-C18:1) + Diphosphate | cytosol | - | WP_080808428.1 | -
Acyl-[acyl-carrier-protein] synthetase  (n-C18:0) | Acyl carrier protein + ATP + Octadecanoate (n-C18:0) -> AMP + Octadecanoyl-ACP (n-C18:0ACP) + Diphosphate | cytosol | 6.2.1.20 | WP_080808428.1 | -
Acyl-[acyl-carrier-protein] synthetase  (n-C12:0) | Acyl carrier protein + ATP + Dodecanoate (n-C12:0) -> AMP + Dodecanoyl-ACP (n-C12:0ACP) + Diphosphate | cytosol | 6.2.1. | WP_080808428.1 | -
Acyl-[acyl-carrier-protein] synthetase  (n-C10:0) | Acyl carrier protein + ATP + Decanoate (n-C10:0) -> AMP + Decanoyl-ACP (n-C10:0ACP) + Diphosphate | cytosol | 6.2.1.20 | WP_080808428.1 | -
Acyl-[acyl-carrier-protein] synthetase  (n-C8:0) | Acyl carrier protein + ATP + Octanoate (n-C8:0) -> AMP + Octanoyl-ACP (n-C8:0ACP) + Diphosphate | cytosol | 6.2.1. | WP_080808428.1 | -
Trans-2-decenoyl-ACP isomerase | Trans-Dec-2-enoyl-[acyl-carrier protein] <-> Cis-dec-3-enoyl-[acyl-carrier protein] (n-C10:1) | cytosol | - | WP_080805880.1 | -
3-oxoacyl-[acyl-carrier-protein] synthase (n-C12:1) | Cis-dec-3-enoyl-[acyl-carrier protein] (n-C10:1) + H+ + Malonyl-[acyl-carrier protein] -> 3-oxo-cis-dodec-5-enoyl-[acyl-carrier protein] + Acyl carrier protein + CO2 | cytosol | 2.3.1.41 | WP_080798434.1 or WP_080798473.1 or WP_080807540.1 | -
3-oxoacyl-[acyl-carrier-protein] reductase (n-C12:1) | 3-oxo-cis-dodec-5-enoyl-[acyl-carrier protein] + H+ + Nicotinamide adenine dinucleotide phosphate - reduced -> (R)-3-hydroxy-cis-dodec-5-enoyl-[acyl-carrier protein] + Nicotinamide adenine dinucleotide phosphate | cytosol | 1.1.1.100 | WP_080798483.1 or WP_080800709.1 | -
3-hydroxyacyl-[acyl-carrier-protein] dehydratase (n-C12:1) | (R)-3-hydroxy-cis-dodec-5-enoyl-[acyl-carrier protein] -> H2O + Trans-3-cis-5-dodecenoyl-[acyl-carrier protein] | cytosol | 4.2.1.61 | WP_080798451.1 or WP_080805880.1 | -
Enoyl-[acyl-carrier-protein] reductase (NADH) (n-C12:1) | H+ + Nicotinamide adenine dinucleotide - reduced + Trans-3-cis-5-dodecenoyl-[acyl-carrier protein] -> Cis-dodec-5-enoyl-[acyl-carrier protein] (n-C12:1) + Nicotinamide adenine dinucleotide | cytosol | 1.3.1.9 | WP_080799120.1 | -
3-oxoacyl-[acyl-carrier-protein] synthase (n-C14:1) | Cis-dodec-5-enoyl-[acyl-carrier protein] (n-C12:1) + H+ + Malonyl-[acyl-carrier protein] -> 3-oxo-cis-myristol-7-eoyl-[acyl-carrier protein] + Acyl carrier protein + CO2 | cytosol | 2.3.1.41 | WP_080798434.1 or WP_080798473.1 or WP_080807540.1 | -
3-oxoacyl-[acyl-carrier-protein] reductase (n-C14:1) | 3-oxo-cis-myristol-7-eoyl-[acyl-carrier protein] + H+ + Nicotinamide adenine dinucleotide phosphate - reduced -> (R)-3-hydroxy-cis-myristol-7-eoyl-[acyl-carrier protein] + Nicotinamide adenine dinucleotide phosphate | cytosol | 1.1.1.100 | WP_080798483.1 or WP_080800709.1 | -
3-hydroxyacyl-[acyl-carrier-protein] dehydratase (n-C14:1) | (R)-3-hydroxy-cis-myristol-7-eoyl-[acyl-carrier protein] -> H2O + Trans-3-cis-7-myristoleoyl-[acyl-carrier protein] | cytosol | 4.2.1.61 | WP_080798451.1 or WP_080805880.1 | -
Enoyl-[acyl-carrier-protein] reductase (NADH) (n-C14:1) | H+ + Nicotinamide adenine dinucleotide - reduced + Trans-3-cis-7-myristoleoyl-[acyl-carrier protein] -> Nicotinamide adenine dinucleotide + Cis-tetradec-7-enoyl-[acyl-carrier protein] (n-C14:1) | cytosol | 1.3.1.9 | WP_080799120.1 | -
D-alanine-D-alanine ligase (reversible) | 2 D-Alanine + ATP <-> ADP + D-Alanyl-D-alanine + H+ + Phosphate | cytosol | 6.3.2.4 | WP_080804149.1 or WP_080808793.1 | -
UDP-N-acetylmuramoyl-L-alanyl-D-glutamyl-meso-2,6-diaminopimeloyl-D-alanyl-D-alanine synthetase | D-Alanyl-D-alanine + ATP + UDP-N-acetylmuramoyl-L-alanyl-D-gamma-glutamyl-meso-2,6-diaminopimelate -> ADP + H+ + Phosphate + UDP-N-acetylmuramoyl-L-alanyl-D-glutamyl-meso-2,6-diaminopimeloyl-D-alanyl-D-alanine | cytosol | 6.3.2.10 | - | -
Phospho-N-acetylmuramoyl-pentapeptide-transferase (meso-2,6-diaminopimelate) | Undecaprenyl phosphate + UDP-N-acetylmuramoyl-L-alanyl-D-glutamyl-meso-2,6-diaminopimeloyl-D-alanyl-D-alanine -> Undecaprenyl-diphospho-N-acetylmuramoyl-L-alanyl-D-glutamyl-meso-2,6-diaminopimeloyl-D-alanyl-D-alanine + UMP | cytosol | 2.7.8.13 | WP_080809079.1 | -
UDP-N-acetylglucosamine-N-acetylmuramyl-(pentapeptide)pyrophosphoryl-undecaprenol N-acetylglucosamine transferase | UDP-N-acetyl-D-glucosamine + Undecaprenyl-diphospho-N-acetylmuramoyl-L-alanyl-D-glutamyl-meso-2,6-diaminopimeloyl-D-alanyl-D-alanine -> H+ + Undecaprenyl-diphospho-N-acetylmuramoyl-(N-acetylglucosamine)-L-ala-D-glu-meso-2,6-diaminopimeloyl-D-ala-D-ala + UDP | cytosol | 2.4.1.227 | WP_080809071.1 | -
Fatty-acid-CoA ligase (decanoate transport via vectoral Co-A coupling) | ATP [cytosol] + Coenzyme A [cytosol] + Decanoate (n-C10:0) [periplasm] + H+ [periplasm] -> AMP [cytosol] + Decanoyl-CoA (n-C10:0CoA) [cytosol] + H+ [cytosol] + Diphosphate [cytosol] | several | - | WP_080798972.1 or WP_080801036.1 or WP_080806866.1 or WP_080808428.1 or WP_080809009.1 or WP_087881761.1 | -
Fatty-acid-CoA thioesterase (decanoate) | Decanoyl-CoA (n-C10:0CoA) + H2O -> Coenzyme A + Decanoate (n-C10:0) + H+ | cytosol | 3.1.2.2 | WP_080802593.1 | -
Fatty-acid-CoA ligase (dodecanoate transport via vectoral Co-A coupling) | ATP [cytosol] + Coenzyme A [cytosol] + Dodecanoate (n-C12:0) [periplasm] + H+ [periplasm] -> AMP [cytosol] + Dodecanoyl-CoA (n-C12:0CoA) [cytosol] + H+ [cytosol] + Diphosphate [cytosol] | several | - | WP_080798972.1 or WP_080801036.1 or WP_080806866.1 or WP_080808428.1 or WP_080809009.1 or WP_087881761.1 | -
Fatty-acid-CoA thioesterase (dodecanoate) | Dodecanoyl-CoA (n-C12:0CoA) + H2O -> Coenzyme A + Dodecanoate (n-C12:0) + H+ | cytosol | 3.1.2.2 | WP_080802593.1 | -
Fatty-acid-CoA ligase (tetradecanoate transport via vectoral Co-A coupling) | ATP [cytosol] + Coenzyme A [cytosol] + H+ [periplasm] + Tetradecanoate (n-C14:0) [periplasm] -> AMP [cytosol] + H+ [cytosol] + Diphosphate [cytosol] + Tetradecanoyl-CoA (n-C14:0CoA) [cytosol] | several | - | WP_080798972.1 or WP_080801036.1 or WP_080806866.1 or WP_080808428.1 or WP_080809009.1 or WP_087881761.1 | -
Fatty-acid-CoA thioesterase (tetradecanoate) | H2O + Tetradecanoyl-CoA (n-C14:0CoA) -> Coenzyme A + H+ + Tetradecanoate (n-C14:0) | cytosol | 3.1.2.2 | WP_080802593.1 or WP_080805015.1 | -
Fatty-acid-CoA ligase (tetradecenoate transport via vectoral Co-A coupling) | ATP [cytosol] + Coenzyme A [cytosol] + H+ [periplasm] + Tetradecenoate (n-C14:1) [periplasm] -> AMP [cytosol] + H+ [cytosol] + Diphosphate [cytosol] + Tetradecenoyl-CoA (n-C14:1CoA) [cytosol] | several | - | WP_080798972.1 or WP_080801036.1 or WP_080806866.1 or WP_080808428.1 or WP_080809009.1 or WP_087881761.1 | -
Fatty-acid-CoA thioesterase (tetradecenoate) | H2O + Tetradecenoyl-CoA (n-C14:1CoA) -> Coenzyme A + H+ + Tetradecenoate (n-C14:1) | cytosol | - | WP_080802593.1 | -
Fatty-acid-CoA ligase (hexadecanoate transport via vectoral Co-A coupling) | ATP [cytosol] + Coenzyme A [cytosol] + H+ [periplasm] + Hexadecanoate (n-C16:0) [periplasm] -> AMP [cytosol] + H+ [cytosol] + Palmitoyl-CoA (n-C16:0CoA) [cytosol] + Diphosphate [cytosol] | several | - | WP_080798972.1 or WP_080801036.1 or WP_080806866.1 or WP_080808428.1 or WP_080809009.1 or WP_087881761.1 | -
Fatty-acid-CoA thioesterase (hexadecanoate) | H2O + Palmitoyl-CoA (n-C16:0CoA) -> Coenzyme A + H+ + Hexadecanoate (n-C16:0) | cytosol | 3.1.2.22 | WP_080802593.1 or WP_080805015.1 | -
Fatty-acid-CoA ligase (hexadecenoate transport via vectoral Co-A coupling) | ATP [cytosol] + Coenzyme A [cytosol] + H+ [periplasm] + Hexadecenoate (n-C16:1) [periplasm] -> AMP [cytosol] + H+ [cytosol] + Hexadecenoyl-CoA (n-C16:1CoA) [cytosol] + Diphosphate [cytosol] | several | - | WP_080798972.1 or WP_080801036.1 or WP_080806866.1 or WP_080808428.1 or WP_080809009.1 or WP_087881761.1 | -
Fatty-acid-CoA thioesterase (hexadecenoate) | H2O + Hexadecenoyl-CoA (n-C16:1CoA) -> Coenzyme A + H+ + Hexadecenoate (n-C16:1) | cytosol | - | WP_080802593.1 or WP_080805015.1 | -
Fatty-acid-CoA ligase (octadecanoate transport via vectoral Co-A coupling) | ATP [cytosol] + Coenzyme A [cytosol] + H+ [periplasm] + Octadecanoate (n-C18:0) [periplasm] -> AMP [cytosol] + H+ [cytosol] + Diphosphate [cytosol] + Stearoyl-CoA (n-C18:0CoA) [cytosol] | several | - | WP_080798972.1 or WP_080801036.1 or WP_080806866.1 or WP_080808428.1 or WP_080809009.1 or WP_087881761.1 | -
Fatty-acid-CoA thioesterase (octadecanoate) | H2O + Stearoyl-CoA (n-C18:0CoA) -> Coenzyme A + H+ + Octadecanoate (n-C18:0) | cytosol | 3.1.2.2 | WP_080802593.1 | -
Fatty-acid-CoA ligase (octadecenoate transport via vectoral Co-A coupling) | ATP [cytosol] + Coenzyme A [cytosol] + H+ [periplasm] + Octadecenoate (n-C18:1) [periplasm] -> AMP [cytosol] + H+ [cytosol] + Octadecenoyl-CoA (n-C18:1CoA) [cytosol] + Diphosphate [cytosol] | several | - | WP_080798972.1 or WP_080801036.1 or WP_080806866.1 or WP_080808428.1 or WP_080809009.1 or WP_087881761.1 | -
Fatty-acid-CoA thioesterase (octadecenoate) | H2O + Octadecenoyl-CoA (n-C18:1CoA) -> Coenzyme A + H+ + Octadecenoate (n-C18:1) | cytosol | - | WP_080802593.1 | -
Fatty-acid-CoA ligase (hexanoate transport via vectoral Co-A coupling) | ATP [cytosol] + Coenzyme A [cytosol] + H+ [periplasm] + Hexanoate (n-C6:0) [periplasm] -> AMP [cytosol] + H+ [cytosol] + Hexanoyl-CoA (n-C6:0CoA) [cytosol] + Diphosphate [cytosol] | several | - | WP_080798972.1 or WP_080801036.1 or WP_080806866.1 or WP_080808428.1 or WP_080809009.1 or WP_087881761.1 | -
Fatty-acid-CoA thioesterase (hexanoate) | H2O + Hexanoyl-CoA (n-C6:0CoA) -> Coenzyme A + H+ + Hexanoate (n-C6:0) | cytosol | - | WP_080802593.1 | -
Fatty-acid-CoA ligase (octanoate transport via vectoral Co-A coupling) | ATP [cytosol] + Coenzyme A [cytosol] + H+ [periplasm] + Octanoate (n-C8:0) [periplasm] -> AMP [cytosol] + H+ [cytosol] + Octanoyl-CoA (n-C8:0CoA) [cytosol] + Diphosphate [cytosol] | several | - | WP_080798972.1 or WP_080801036.1 or WP_080806866.1 or WP_080808428.1 or WP_080809009.1 or WP_087881761.1 | -
Fatty-acid-CoA thioesterase (octanoate) | H2O + Octanoyl-CoA (n-C8:0CoA) -> Coenzyme A + H+ + Octanoate (n-C8:0) | cytosol | - | WP_080802593.1 | -
Glucosamine-1-phosphate N-acetyltransferase | Acetyl-CoA + D-Glucosamine 1-phosphate -> N-Acetyl-D-glucosamine 1-phosphate + Coenzyme A + H+ | cytosol | 2.3.1.157 | WP_080805534.1 or WP_080809558.1 | -
UDP-N-acetylglucosamine diphosphorylase | N-Acetyl-D-glucosamine 1-phosphate + H+ + UTP -> Diphosphate + UDP-N-acetyl-D-glucosamine | cytosol | 2.7.7.23 | WP_080805534.1 or WP_080809558.1 | -
UDP-N-acetylglucosamine 1-carboxyvinyltransferase | Phosphoenolpyruvate + UDP-N-acetyl-D-glucosamine -> Phosphate + UDP-N-acetyl-3-O-(1-carboxyvinyl)-D-glucosamine | cytosol | 2.5.1.7 | WP_080808626.1 | -
UDP-N-acetylenolpyruvoylglucosamine reductase | H+ + Nicotinamide adenine dinucleotide phosphate - reduced + UDP-N-acetyl-3-O-(1-carboxyvinyl)-D-glucosamine -> Nicotinamide adenine dinucleotide phosphate + UDP-N-acetylmuramate | cytosol | 1.3.1.98 | WP_080809065.1 | -
UDP-N-acetylmuramoyl-L-alanine synthetase | L-Alanine + ATP + UDP-N-acetylmuramate -> ADP + H+ + Phosphate + UDP-N-acetylmuramoyl-L-alanine | cytosol | 6.3.2.8 | WP_080809068.1 | -
UDP-N-acetylmuramoyl-L-alanyl-D-glutamate synthetase | ATP + D-Glutamate + UDP-N-acetylmuramoyl-L-alanine -> ADP + H+ + Phosphate + UDP-N-acetylmuramoyl-L-alanyl-D-glutamate | cytosol | 6.3.2.9 | WP_080809076.1 | -
UDP-N-acetylmuramoyl-L-alanyl-D-glutamyl-meso-2,6-diaminopimelate synthetase | Meso-2,6-Diaminoheptanedioate + ATP + UDP-N-acetylmuramoyl-L-alanyl-D-glutamate -> ADP + H+ + Phosphate + UDP-N-acetylmuramoyl-L-alanyl-D-gamma-glutamyl-meso-2,6-diaminopimelate | cytosol | 6.3.2.13 | WP_080809081.1 | -
Alpha-D-glucose cytidylyltransferase | CTP + D-Glucose 1-phosphate + H+ <-> Diphosphate + CDP-glucose | cytosol | 2.7.7.33 | - | -
CDP glucose 4 6 dehydratase | CDP-glucose -> H2O + CDP-4-dehydro-6-deoxy-D-glucose | cytosol | 4.2.1.45 | - | -
CDP 4 dehydro 6 deoxyglucose reductase | H+ + Nicotinamide adenine dinucleotide - reduced + CDP-4-dehydro-6-deoxy-D-glucose -> H2O + Nicotinamide adenine dinucleotide + CDP-4-dehydro-3-6-dideoxy-D-glucose | cytosol | - | - | -
CDP abequose synthase | H+ + Nicotinamide adenine dinucleotide - reduced + CDP-4-dehydro-3-6-dideoxy-D-glucose -> Nicotinamide adenine dinucleotide + CDP-abequose | cytosol | - | - | -
Abequosyl transferase | CDP-abequose + Undecaprenyl diphosphate galactose-rhamnose-mannose -> CDP + H+ + Undecaprenyl diphosphate galactose-rhamnose-mannose-abequose | cytosol | - | - | -
O-antigen Acetyl-Transferase | Acetyl-CoA + Undecaprenyl diphosphate galactose-rhamnose-mannose-abequose -> Coenzyme A + Undecaprenyl diphosphate galactose-rhamnose-mannose-abequose-acetyl | cytosol | - | - | -
Glucose-1-phosphate thymidylyltransferase | DTTP + D-Glucose 1-phosphate + H+ -> DTDPglucose + Diphosphate | cytosol | 2.7.7.24 | WP_080808691.1 | -
DTDPglucose 4,6-dehydratase | DTDPglucose -> DTDP-4-dehydro-6-deoxy-D-glucose + H2O | cytosol | 4.2.1.46 | WP_080808688.1 | -
DTDP-4-dehydrorhamnose 3,5-epimerase | DTDP-4-dehydro-6-deoxy-D-glucose -> DTDP-4-dehydro-6-deoxy-L-mannose | cytosol | 5.1.3.13 | WP_080808695.1 | -
DTDP-4-dehydrorhamnose reductase | DTDP-4-dehydro-6-deoxy-L-mannose + H+ + Nicotinamide adenine dinucleotide phosphate - reduced -> DTDP-L-rhamnose + Nicotinamide adenine dinucleotide phosphate | cytosol | 1.1.1.133 | WP_080803030.1 | -
Rhamnosyl transferase | DTDP-L-rhamnose + Undecaprenyl diphosphate galactose -> DTDP + H+ + Undecaprenyl diphosphate galactose-rhamnose | cytosol | - | - | -
Mannosyl transferase | GDP-D-mannose + Undecaprenyl diphosphate galactose-rhamnose -> GDP + H+ + Undecaprenyl diphosphate galactose-rhamnose-mannose | cytosol | - | - | -
UTP-glucose-1-phosphate uridylyltransferase (irreversible) | D-Glucose 1-phosphate + H+ + UTP -> Diphosphate + UDPglucose | cytosol | 2.7.7.9 | WP_080806549.1 | -
UDPglucose 6-dehydrogenase | H2O + 2 Nicotinamide adenine dinucleotide + UDPglucose -> 3 H+ + 2 Nicotinamide adenine dinucleotide - reduced + UDP-D-glucuronate | cytosol | 1.1.1.22 | WP_080805141.1 or WP_080807380.1 | -
Glutamine-fructose-6-phosphate transaminase | D-Fructose 6-phosphate + L-Glutamine -> D-Glucosamine 6-phosphate + L-Glutamate | cytosol | 2.6.1.16 | WP_080803787.1 or WP_080804570.1 | -
Phosphoglucosamine mutase | D-Glucosamine 1-phosphate <-> D-Glucosamine 6-phosphate | cytosol | 5.4.2.10 | WP_080807532.1 | -
Myo-inositol 1-phosphatase | H2O + 1D-myo-Inositol 1-phosphate -> Myo-Inositol + Phosphate | cytosol | 3.1.3.25 | WP_080809503.1 | -
Murein polymerizing transglycosylase | 2 Undecaprenyl-diphospho-N-acetylmuramoyl-(N-acetylglucosamine)-L-ala-D-glu-meso-2,6-diaminopimeloyl-D-ala-D-ala -> 2 H+ + Two linked disacharide pentapeptide murein units (uncrosslinked, middle of chain) + 2 Undecaprenyl diphosphate | extracellular space | - | WP_087881821.1 | -
Murein crosslinking transpeptidase 1A:(A2pm->D-ala) (periplasm) | Two linked disacharide pentapeptide murein units (uncrosslinked, middle of chain) -> D-Alanine + Two disacharide linked murein units, pentapeptide crosslinked tetrapeptide (A2pm->D-ala) (middle of chain) | extracellular space | - | WP_087881821.1 | -
Murein crosslinking transpeptidase 1B:(A2pm->A2pm) (periplasm) | Two linked disacharide pentapeptide murein units (uncrosslinked, middle of chain) -> D-Alanyl-D-alanine + Two disacharide linked murein units, pentapeptide corsslinked tripeptide (A2pm->A2pm) (middle of chain) | extracellular space | - | WP_087881821.1 | -
Murein polymerizing transglycosylase 2 (three linked units) | Two linked disacharide pentapeptide murein units (uncrosslinked, middle of chain) + Undecaprenyl-diphospho-N-acetylmuramoyl-(N-acetylglucosamine)-L-ala-D-glu-meso-2,6-diaminopimeloyl-D-ala-D-ala -> H+ + Three linked disacharide pentapeptide murein units (uncrosslinked, middle of chain) + Undecaprenyl diphosphate | extracellular space | - | WP_087881821.1 | -
Murein crosslinking transpeptidase 1A:(A2pm->D-ala) (periplasm) | Three linked disacharide pentapeptide murein units (uncrosslinked, middle of chain) -> 2 D-Alanine + Three disacharide linked murein units (pentapeptide crosslinked tetrapeptide (A2pm->D-ala) tetrapeptide corsslinked tetrapeptide (A2pm->D-ala)) (middle of chain) | extracellular space | - | WP_087881821.1 | -
Undecaprenyl-diphosphatase (periplasm) | H2O + Undecaprenyl diphosphate -> H+ + Phosphate + Undecaprenyl phosphate | extracellular space | - | WP_080806868.1 | -
Phospholipase A (phosphatidylglycerol) | H2O + 0.02 Phosphatidylglycerol (Ecoli) -> H+ + 0.36 Hexadecanoate (n-C16:0) + 0.07 Hexadecenoate (n-C16:1) + 0.5 Octadecenoate (n-C18:1) + 0.02 Tetradecanoate (n-C14:0) + 0.05 Tetradecenoate (n-C14:1) + 0.02 Acyl-glycerophosphoglycerol (E.coli) | cytosol | - | - | -
Lysophospholipase L (acyl-glycerophosphoglycerol) | H2O + 0.02 Acyl-glycerophosphoglycerol (E.coli) -> Glycerophosphoglycerol + H+ + 0.36 Hexadecanoate (n-C16:0) + 0.07 Hexadecenoate (n-C16:1) + 0.5 Octadecenoate (n-C18:1) + 0.02 Tetradecanoate (n-C14:0) + 0.05 Tetradecenoate (n-C14:1) | cytosol | - | - | -
Undecaprenyl-diphosphatase | H2O + Undecaprenyl diphosphate -> H+ + Phosphate + Undecaprenyl phosphate | cytosol | - | WP_080806868.1 | -
Undecaprenol-phosphate galactosephosphotransferase | 2 H+ + Undecaprenyl phosphate + UDPgalactose -> UMP + Undecaprenyl diphosphate galactose | cytosol | - | - | -
GDP-mannose phyrophosphatase | GDP-D-mannose + H2O -> GMP + 2 H+ + D-Mannose 1-phosphate | cytosol | 3.6.1.21 | - | -
Mannose-1-phosphate guanylyltransferase (GDP) | GDP + H+ + D-Mannose 1-phosphate -> GDP-D-mannose + Phosphate | cytosol | 2.7.7.22 | WP_080802964.1 or WP_080809687.1 | -

Subsystem: Cell Envelope Biosynthesis